S-adenosyl-L-methionine biosynthesis in Gillisella terrae

Class: Amino-acid biosynthesis. Proteins placed by automatic annotation (unreviewed entries).

Other members. Genes: E6C51_19275 (A0A4S3ZNK5)
